RNA processing > pre-mRNA splicing > spliceosome-associated non-snRNP MOS4-associated complex (MAC) > associated components > component Bud13
Oryza brachyantha, MapMan bin assignment (PLAZA 5.0)

Identifier: 16.2.5.2.10
Parent bin: RNA processing > pre-mRNA splicing > spliceosome-associated non-snRNP MOS4-associated complex (MAC) > associated components

Genes assigned to this bin (1):
- LOC102707232 (BUD13 homolog)
